Pathway: Exopolysaccharide biosynthesis - Schaalia turicensis
KEGG pathway stuc00543
Organism: Schaalia turicensis (Prokaryotes > Bacteria > Actinomycetota > Schaalia)
Genes are placed on KEGG's reference pathway by orthology. The organism may not use every step.
Class: Metabolism > Glycan biosynthesis and metabolism

Extracellular polysaccharides or exopolysaccharides (EPS) are diverse macromolecules synthesized by microorganisms and secreted into the surrounding environment. Major parts of biofilms for bacterial communities are formed by exopolysaccharides, such as colonic acid, alginate, Psl polysaccharide, poly-N-acetyl-glucosamine and vibrio polysaccharide. Other examples of EPSs include amylovoran and stewartan in plant-pathogenic bacteria, as well as industrially used xanthan.

## Genes
  G5S47_05015: undecaprenyl/decaprenyl-phosphate alpha-N-acetylglucosaminyl 1-phosphate transferase [K02851; EC 2.7.8.33, 2.7.8.35]
  cysE (G5S47_04835): serine O-acetyltransferase [K00640; EC 2.3.1.30]
